Protein homeostasis > ubiquitin-proteasome system > ubiquitin-fold protein conjugation > Cullin-based ubiquitylation complexes > CUL4-DDB1 E3 ubiquitin ligase complexes > substrate adaptor activities > substrate adaptor (OZS3)
Beta vulgaris subsp. vulgaris, MapMan bin assignment (MapMan store resource 534)

Identifier: 19.2.2.8.3.4.1
Parent bin: Protein homeostasis > ubiquitin-proteasome system > ubiquitin-fold protein conjugation > Cullin-based ubiquitylation complexes > CUL4-DDB1 E3 ubiquitin ligase complexes > substrate adaptor activities

Genes assigned to this bin (1):
- bv7_166120_rwwx
